# Protein modification > glycosylation > N-linked glycosylation > paucimannosidic N-glycan formation > beta-N-acetylhexosaminidase (HEXO)

Organism: Malus domestica
Source: MapMan bin assignment (PLAZA 5.0)

Genes assigned to this bin (2):
- MD01G1120700
- MD07G1190100

Identifier: 18.1.1.7.1
Parent bin: Protein modification > glycosylation > N-linked glycosylation > paucimannosidic N-glycan formation
